Organism: Lonicera japonica
Source: MapMan bin assignment (PLAZA 5.0)

Lactoyl-glutathione lyase (5):
Lj1C1232G4, Lj2A1013G28, Lj4A413G12, Lj7C659G5, Lj7C703T15

Hydroxy-acyl-glutathione hydrolase (4):
Lj3C34G11, Lj6C107G6, Lj8A51T70, Lj3A34G38

Glutathione-independent glyoxalase (1):
Lj4A250T92

MapMan bin: Cellular respiration > glycolysis > methylglyoxal degradation
Identifier: 2.1.2
Parent bin: Cellular respiration > glycolysis
Child terms with annotated genes: Cellular respiration > glycolysis > methylglyoxal degradation > lactoyl-glutathione lyase (GLX1) (5); Cellular respiration > glycolysis > methylglyoxal degradation > hydroxy-acyl-glutathione hydrolase (GLX2) (4); Cellular respiration > glycolysis > methylglyoxal degradation > glutathione-independent glyoxalase (GLY-III) (1)
